Csa17g046010 targets
Camelina sativa, PlantRegMap

Method: promoter motif matches that lie in conserved elements or pass the FunTFBS conservation filter

Targets with a functional binding site (FunTFBS) (180):
ATIPCS2, Csa00518s110, Csa01g003200, Csa01g006630, Csa01g007390, Csa01g012050, Csa01g013360, Csa01g024750, Csa01g030190, Csa01g030200, Csa01g031090, Csa01g032260, Csa01g035030, Csa01g037840, Csa02g007580, Csa02g065400, Csa02g073520, Csa03g020090, Csa03g021010, Csa03g029490, Csa03g036460, Csa03g038530, Csa03g056510, Csa03g058790, Csa03g062150,
Csa04g011970, Csa04g035650, Csa04g036580, Csa04g037010, Csa04g055530, Csa04g065930, Csa05g001440, Csa05g002790, Csa05g035270, Csa05g048530, Csa05g089620, Csa05g094370, Csa06g006010, Csa06g011380, Csa06g022380, Csa06g024950, Csa06g028120, Csa06g029470, Csa06g033480, Csa06g037440, Csa06g043580, Csa06g045030, Csa07g002200, Csa07g002490, Csa07g007800,
Csa07g012580, Csa07g015400, Csa07g040440, Csa07g040900, Csa07g066100, Csa08g002380, Csa08g004370, Csa08g004380, Csa08g004510, Csa08g005690, Csa08g009030, Csa08g009040, Csa08g012500, Csa08g023720, Csa08g049200, Csa08g049310, Csa08g059270, Csa08g063340, Csa09g002520, Csa09g005080, Csa09g009780, Csa09g022490, Csa09g034040, Csa09g034530, Csa09g039700,
Csa09g062080, Csa09g070180, Csa09g070330, Csa09g071220, Csa09g072570, Csa09g077800, Csa09g078220, Csa09g078230, Csa09g078300, Csa09g081530, Csa09g085960, Csa09g086210, Csa09g088310, Csa09g099380, Csa10g009740, Csa10g016820, Csa10g023020, Csa10g023210, Csa11g011660, Csa11g014010, Csa11g018310, Csa11g024300, Csa11g026260, Csa11g033240, Csa11g033430,
Csa11g059740, Csa11g071860, Csa11g085310, Csa11g087630, Csa12g025670, Csa12g025990, Csa12g030660, Csa12g030690, Csa12g051480, Csa13g015200, Csa13g017140, Csa13g022650, Csa13g043070, Csa13g047420, Csa14g006270, Csa14g008790, Csa14g008800, Csa14g010960, Csa14g014280, Csa14g021460, Csa14g026620, Csa14g030970, Csa14g032780, Csa14g044260, Csa14g050900,
Csa14g058840, Csa14g060130, Csa15g007930, Csa15g008920, Csa15g014710, Csa15g024720, Csa15g032080, Csa15g049840, Csa15g049850, Csa15g052790, Csa15g071720, Csa16g005870, Csa16g007660, Csa16g009680, Csa16g032920, Csa16g036000, Csa16g042670, Csa17g002130, Csa17g003850, Csa17g013030, Csa17g027310, Csa17g030960, Csa17g034530, Csa17g034890, Csa17g039230,
Csa17g059690, Csa17g070870, Csa17g072700, Csa17g091770, Csa18g002070, Csa18g010780, Csa18g014500, Csa18g034890, Csa19g012790, Csa19g015080, Csa19g023600, Csa19g031640, Csa19g036150, Csa19g036160, Csa19g037940, Csa19g039460, Csa19g050490, Csa19g058290, Csa20g002440, Csa20g017840, Csa20g017850, Csa20g017980, Csa20g023890, Csa20g024760, Csa20g024770,
Csa20g028470, Csa20g030460, Csa20g038290, Csa20g066950, Csa20g079560
